Pentose phosphate pathway in Euzebyella marina RN62

Genome GCF_003687485.1 (Bacteroidota); 6 of 8 orthologous groups present.

- Zwf, Glucose-6-phosphate dehydrogenase (COG0364; EC 1.1.1.49): D1013_RS10700 (WP_121848821.1, 510 aa)
  D-glucose 6-phosphate + NADP(+) = 6-phospho-D-glucono-1,5-lactone + NADPH + H(+)
- Pgl, 6-phosphogluconolactonase (COG0363; EC 3.1.1.31): D1013_RS10705 (WP_121848822.1, 237 aa), D1013_RS14360 (WP_121849491.1, 643 aa), D1013_RS18545 (WP_121850247.1, 253 aa)
  6-phospho-D-glucono-1,5-lactone + H2O = 6-phospho-D-gluconate + H(+)
- Gnd, 6-phosphogluconate dehydrogenase (COG0362; EC 1.1.1.44): D1013_RS10695 (WP_121848820.1, 470 aa)
  6-phospho-D-gluconate + NADP(+) = D-ribulose 5-phosphate + CO2 + NADPH
- Rpe, Ribulose-5-phosphate 3-epimerase (COG0036; EC 5.1.3.1): D1013_RS05850 (WP_121847978.1, 226 aa)
  D-ribulose 5-phosphate = D-xylulose 5-phosphate
- RpiB, Ribose 5-phosphate isomerase B (COG0698; EC 5.3.1.6): D1013_RS00970 (WP_121847107.1, 143 aa)
  aldehydo-D-ribose 5-phosphate = D-ribulose 5-phosphate
- TalB, Transaldolase (COG0176; EC 2.2.1.2): D1013_RS11290 (WP_121848933.1, 218 aa)
  D-sedoheptulose 7-phosphate + D-glyceraldehyde 3-phosphate = D-erythrose 4-phosphate + beta-D-fructose 6-phosphate
Not found in this genome: RpiA (COG0120), TktA (COG0021)
